Type IVB secretion/DNA transfer system in Mariluticola halotolerans LMO-2

Genome GCF_021611515.1 (Alphaproteobacteria); 1 of 7 orthologous groups present.

- DotG, Type IVB secretion/DNA transfer system protein DotG/IcmE, contains pentapeptide repeats (COG1357): L1P08_RS05925 (WP_303619079.1, 443 aa)
Not found in this genome: DotC (COG6034), DotD (COG6035), DotE (COG6036), DotF (COG6037), DotH (COG6038), DotN (COG6039)
